Cellular respiration > oxidative phosphorylation > alternative NAD(P)H dehydrogenase activities
Triticum dicoccoides, MapMan bin assignment (PLAZA 5.0)

Identifier: 2.4.2
Parent bin: Cellular respiration > oxidative phosphorylation
Child terms with annotated genes: Cellular respiration > oxidative phosphorylation > alternative NAD(P)H dehydrogenase activities > type-II NAD(P)H dehydrogenase activities (12); Cellular respiration > oxidative phosphorylation > alternative NAD(P)H dehydrogenase activities > alternative oxidase (AOx) (8); Cellular respiration > oxidative phosphorylation > alternative NAD(P)H dehydrogenase activities > mitochondrial uncoupling protein (PUMP) (3)

Cellular respiration > oxidative phosphorylation > alternative NAD(P)H dehydrogenase activities > type-II NAD(P)H dehydrogenase activities (12):
- LOC119269215 (external alternative NAD(P)H-ubiquinone oxidoreductase B3, mitochondrial-like)
- LOC119277224 (external alternative NAD(P)H-ubiquinone oxidoreductase B3, mitochondrial-like)
- LOC119277466 (internal alternative NAD(P)H-ubiquinone oxidoreductase A1, mitochondrial-like)
- LOC119329392 (external alternative NAD(P)H-ubiquinone oxidoreductase B2, mitochondrial-like)
- LOC119332309 (external alternative NAD(P)H-ubiquinone oxidoreductase B1, mitochondrial-like)
- LOC119335720 (external alternative NAD(P)H-ubiquinone oxidoreductase B1, mitochondrial-like)
- LOC119336948 (external alternative NAD(P)H-ubiquinone oxidoreductase B2, mitochondrial-like)
- TRIDC2AG026290
- TRIDC2BG030650
- TRIDC3AG050400
- TRIDC7AG021460
- TRIDC7BG011520

Cellular respiration > oxidative phosphorylation > alternative NAD(P)H dehydrogenase activities > alternative oxidase (AOx) (8):
TRIDC2AG062980, LOC119351919, TRIDC6AG041320, TRIDC2AG063170, TRIDC2AG062990, TRIDC6BG048280, LOC119365495, TRIDC2BG067000

Cellular respiration > oxidative phosphorylation > alternative NAD(P)H dehydrogenase activities > mitochondrial uncoupling protein (PUMP) (3):
LOC119295695 LOC119268144 LOC119286124
